Organism: Mycolicibacterium cosmeticum. Proteins placed by automatic annotation (unreviewed entries).

Member: UDP-glucose--hexose-1-phosphate uridylyltransferase (EC 2.7.7.12). Genes: BN977_01923 (W9AN29)
  alpha-D-galactose 1-phosphate + UDP-alpha-D-glucose = alpha-D-glucose 1-phosphate + UDP-alpha-D-galactose [RHEA:13989]

Pathway: galactose metabolism (carbohydrate metabolism) in Mycolicibacterium cosmeticum.
